L-cysteine biosynthesis in Leeuwenhoekiella nanhaiensis

Class: Amino-acid biosynthesis. Proteins placed by automatic annotation (unreviewed entries).

Sub-pathway: L-cysteine from L-serine
Step 2 of 2: cysteine synthase (EC 2.5.1.47). Genes: CJ305_04520 (A0A2G1VTX0)
  O-acetyl-L-serine + hydrogen sulfide = L-cysteine + acetate [RHEA:14829]

Not placed at a step:
Other members. Genes: CJ305_04515 (A0A2G1VU18)
